D-Amino acid metabolism - Rickettsia africae
KEGG pathway raf00470
Organism: Rickettsia africae (Prokaryotes > Bacteria > Alphaproteobacteria > Rickettsia)
Derived from the reference map by orthology, which does not show that the pathway is active here.
Class: Metabolism > Metabolism of other amino acids

Reactions
L-Alanine <=> D-Alanine (R00401, EC 5.1.1.1). Catalysed by alanine racemase: alr (RAF_ORF0118).
D-Alanine => D-Alanyl-D-alanine. ATP + 2 D-Alanine <=> ADP + Orthophosphate + D-Alanyl-D-alanine (R01150, EC 6.3.2.4). Catalysed by D-alanine-D-alanine ligase: ddlB (RAF_ORF0310).
D-Glutamate => UDP-N-acetylmuramoyl-L-alanyl-D-glutamate. ATP + UDP-N-acetylmuramoyl-L-alanine + D-Glutamate <=> ADP + Orthophosphate + UDP-N-acetylmuramoyl-L-alanyl-D-glutamate (R02783, EC 6.3.2.9). Catalysed by UDP-N-acetylmuramoylalanine--D-glutamate ligase: murD (RAF_ORF0522).
LL-2,6-Diaminoheptanedioate <=> meso-2,6-Diaminoheptanedioate (R02735, EC 5.1.1.7). Catalysed by diaminopimelate epimerase: dapF (RAF_ORF0540).
